Organism: Miscanthus sinensis
Source: MapMan bin assignment (PLAZA 5.0)

Genes assigned to this bin (2):
- Misin09G054000
- MisinT486900

MapMan bin: RNA processing > RNA 3'-end processing > mRNA polyadenylation > Cleavage Stimulatory Factor (CstF) complex > component CstF64/Rna15
Identifier: 16.3.1.3.2
Parent bin: RNA processing > RNA 3'-end processing > mRNA polyadenylation > Cleavage Stimulatory Factor (CstF) complex
